Succinyl-CoA degradation in Ficedula albicollis

Class: Ketone metabolism. Proteins placed by automatic annotation (unreviewed entries).

Sub-pathway: acetoacetyl-CoA from succinyl-CoA
Step 1 of 1: 3-oxoacid CoA-transferase (EC 2.8.3.5). Genes: OXCT1 (U3JGW7)
  a 3-oxo acid + succinyl-CoA = a 3-oxoacyl-CoA + succinate [RHEA:24564]
  acetoacetate + succinyl-CoA = acetoacetyl-CoA + succinate [RHEA:25480]
